# Fructose and mannose metabolism - Rickettsia prowazekii Dachau
KEGG pathway rpz00051
Organism: Rickettsia prowazekii Dachau (Prokaryotes > Bacteria > Alphaproteobacteria > Rickettsia)
Projected from a reference pathway through KEGG orthologs, so not all of it need apply to this organism.
Class: Metabolism > Carbohydrate metabolism

Reactions
D-Mannose 6-phosphate <=> D-Mannose 1-phosphate (R01818, EC 5.4.2.8). Catalysed by phosphomannomutase: MA3_02475.
D-Allose 6-phosphate <=> D-Allulose 6-phosphate (R09030, EC 5.3.1.6). Catalysed by ribose 5-phosphate isomerase B: MA3_01470.

Compounds on the reference map, across all species
D-Fructose 6-phosphate; D-Fructose; GDP-mannose; Glycerone phosphate; D-Glyceraldehyde 3-phosphate; D-Mannose; (S)-Lactate; L-Sorbose; alpha-D-Glucose; D-Mannose 6-phosphate; GDP-L-fucose; D-Fructose 1,6-bisphosphate; Mannitol; (S)-Lactaldehyde; Mannan; L-Rhamnose; D-Glyceraldehyde; D-Mannose 1-phosphate; D-Mannitol 1-phosphate; beta-D-Fructose 2,6-bisphosphate; D-Sorbitol; L-Rhamnulose; GDP-D-mannuronate; L-Fucose; D-Fructose 1-phosphate; Sorbitol 6-phosphate; L-Fuculose 1-phosphate; L-Rhamnulose 1-phosphate; GDP-4-dehydro-6-deoxy-D-mannose; Fructan; D-Allose; L-Fuconate; L-Fuculose; (Alginate)n; L-Rhamnonate; L-Rhamnofuranose; 1,4-beta-D-Mannan; Sorbose 1-phosphate; D-Allose 6-phosphate; GDP-6-deoxy-D-talose; L-Fucose 1-phosphate; L-Rhamnono-1,4-lactone; GDP-6-deoxy-D-mannose; beta-D-Fructose 2-phosphate; 2-Dehydro-3-deoxy-L-fuconate; 2-Dehydro-3-deoxy-L-rhamnonate; (beta-D-Mannuronate)n; Oligouronide with 4-deoxy-alpha-L-erythro-hex-4-enopyranuronosyl group; ADP-mannose; 2-(alpha-D-Mannosyl)-3-phosphoglycerate; 2-O-(alpha-D-Mannosyl)-D-glycerate; L-Fucono-1,5-lactone; D-Allulose 6-phosphate; 2,4-Diketo-3-deoxy-L-fuconate; beta-L-Fucopyranose

Related pathways
Glycolysis / Gluconeogenesis; Amino sugar and nucleotide sugar metabolism; Pyruvate metabolism
